Organism: Chenopodium quinoa
Source: MapMan bin assignment (PLAZA 5.0)

Genes assigned to this bin (6):
LOC110712436 LOC110688543 LOC110707140 LOC110714350 AUR62012694 LOC110721427

MapMan bin: Amino acid metabolism > degradation > aromatic amino acid > tyrosine > maleylacetoacetate isomerase
Identifier: 4.2.8.4.3
Parent bin: Amino acid metabolism > degradation > aromatic amino acid > tyrosine
